AGORA2 Staphylococcus warneri L37603: Alanine and aspartate metabolism
Organism: Staphylococcus warneri L37603
10 reactions and 10 genes.

reaction | equation | compartment | EC | gene rule | PMID
L-alanine dehydrogenase | L-alanine + Water + Nicotinamide adenine dinucleotide → proton + Nicotinamide adenine dinucleotide - reduced + Ammonium + Pyruvate | cytosol | 1.4.1.1 | 596319.3.2104.peg | -
ala-L[c]:3-oxopropanoate aminotransferase | 2-methyl-3-oxopropanoate + L-alanine ⇌ (S)-3-aminoisobutyric acid + Pyruvate | cytosol | 2.6.1.18 | WP_002452161.1 | -
Alanine Racemase | L-alanine ⇌ D-alanine | cytosol | 5.1.1.1 | 596319.3.1534.peg | -
D-alanine--D-alanine ligase (EC 6.3.2.4) | 2 D-alanine + ATP → ADP + D-Alanyl-D-alanine + proton + hydrogenphosphate | cytosol | 6.3.2.4 | - | -
D-Aspartate:2-oxoglutarate aminotransferase | 4-hydroxy-2-oxoglutarate(2-) + D-aspartate ⇌ erythro-4-hydroxy-L-glutamate(1-) + Oxaloacetate | cytosol | - | WP_002452161.1 | -
Aspartate Transaminase | 2-Oxoglutarate + L-aspartate ⇌ L-glutamate + Oxaloacetate | cytosol | 2.6.1.1 | 596319.3.109.peg or 596319.3.2126.peg | -
N-Acetyl-L-Aspartate Amidohydrolase | N-acetyl-L-aspartate(2-) + Water → Acetate + L-aspartate | cytosol | 3.5.1.15 | STAWA0001_RS10950 | -
Argininosuccinate Synthase | L-aspartate + ATP + L-citrulline → AMP + N(omega)-(L-Arginino)succinate + proton + Diphosphate | cytosol | 6.3.4.5 | 596319.3.704_23.peg | -
Argininosuccinate Lyase | N(omega)-(L-Arginino)succinate ⇌ L-arginine + Fumarate | cytosol | 4.3.2.1 | 596319.3.2165_25.peg or 596319.3.705_26.peg | -
L-Asparagine Amidohydrolase / Cyanoamino Acid Metabolism / Nitrogen Metabolism Ec:3.5.1.1 Ec:3.5.1.38 | L-asparagine + Water → L-aspartate + Ammonium | cytosol | 3.5.1.38 | 596319.3.1033_15.peg | -

Genes: 596319.3.2104.peg, 596319.3.1534.peg, 596319.3.2165_25.peg, 596319.3.705_26.peg, 596319.3.704_23.peg, 596319.3.109.peg, 596319.3.2126.peg, WP_002452161.1, STAWA0001_RS10950, 596319.3.1033_15.peg